Organism: Actinidia chinensis

Inferred computationally, by protein orthology, from the curated rice pathway; names of forms and residue numbers follow that pathway's proteins.

Steps (the source gives no order; links and order are inferred where one step's product is used by another):

Reaction 1: dephosphorylation of Rac1:GTP
GDP [cytosol] + Rac1GTPase:GTP [plasma membrane] -> GTP [cytosol] + Rac1GTPase:GDP [plasma membrane]
Activators (+): Homologues of SPIN6 [nucleoplasm]
Where:
  Rac1GTPase:GTP = complex of Homologues of RAC1
  Homologues of RAC1 = any of RAC1 (CEY00_Acc00634), RAC1 (CEY00_Acc23255), RAC1 (CEY00_Acc09902)
  Rac1GTPase:GDP = complex of Homologues of RAC1, GDP
  Homologues of SPIN6 = any of CEY00_Acc32400, CEY00_Acc30330
Next: step 2, step 3, step 4, step 5, step 6

Reaction 2: Fungal recognition by LYP6 step 3: activation of Rac1
GTP [cytosol] + Rac1GTPase:GDP [plasma membrane] -> GDP [cytosol] + Rac1GTPase:GTP [plasma membrane]
Catalysed by: chitin:LYP6:phospho-CERK1:RacGEF1 [plasma membrane], guanyl-nucleotide exchange factor activity
Where:
  chitin:LYP6:phospho-CERK1:RacGEF1 = complex of chitin:LYP6, Homologues of phosphorylated-CERK1, Ghost homologue of RacGEF1
  chitin:LYP6 = complex of Ghost homologue of LYP6, chitin (from fungal pathogen)
  chitin (from fungal pathogen) = complex of GlcNAc
  GlcNAc = aldehydo-N-acetyl-D-glucosamine
  Homologues of phosphorylated-CERK1 = any of phospho-phosphorylated-CERK1 (CEY00_Acc13633), phospho-phosphorylated-CERK1 (CEY00_Acc20542), phospho-phosphorylated-CERK1 (CEY00_Acc26047), phospho-phosphorylated-CERK1 (CEY00_Acc19243)
  phospho-phosphorylated-CERK1 (CEY00_Acc13633): with phosphorylated residue
  phospho-phosphorylated-CERK1 (CEY00_Acc20542): with phosphorylated residue
  phospho-phosphorylated-CERK1 (CEY00_Acc26047): with phosphorylated residue
  phospho-phosphorylated-CERK1 (CEY00_Acc19243): with phosphorylated residue

Reaction 3: Fungal recognition by LYP4 step 3: activation of Rac1
GTP [cytosol] + Rac1GTPase:GDP [plasma membrane] -> GDP [cytosol] + Rac1GTPase:GTP [plasma membrane]
Catalysed by: chitin:LYP4:phospho-CERK1:RacGEF1 [plasma membrane], guanyl-nucleotide exchange factor activity
Where:
  chitin:LYP4:phospho-CERK1:RacGEF1 = complex of chitin:LYP4, Homologues of phosphorylated-CERK1, Ghost homologue of RacGEF1
  chitin:LYP4 = complex of Ghost homologue of LYP4, chitin (from fungal pathogen)

Reaction 4: Fungal recognition Step 3: activation of Rac1 by Chitin: CEBiP:-phospho-CERK1:RacGEF1
GTP [cytosol] + 2 Rac1GTPase:GDP [plasma membrane] -> GDP [cytosol] + Rac1GTPase:GTP [plasma membrane]
Catalysed by: Chitin:CEBiP:PhosCERK1:RacGEF1 [plasma membrane], guanyl-nucleotide exchange factor activity
Where:
  Chitin:CEBiP:PhosCERK1:RacGEF1 = complex of Ghost homologue of RacGEF1, Homologues of phosphorylated-CERK1, 2xCEBiP:Chitin
  2xCEBiP:Chitin = complex of 2 Ghost homologue of CEBiP, chitin (from fungal pathogen)

Reaction 5: Bacterial pathogen recognition by LYP4 step 3: activation of Rac1
GTP [cytosol] + Rac1GTPase:GDP [plasma membrane] -> GDP [cytosol] + Rac1GTPase:GTP [plasma membrane]
Catalysed by: peptidoglycan:LYP4:Phospho-CERK1:RacGEF1: [plasma membrane], guanyl-nucleotide exchange factor activity
Where:
  peptidoglycan:LYP4:Phospho-CERK1:RacGEF1: = complex of peptidoglycan:LYP4, Homologues of phosphorylated-CERK1, Ghost homologue of RacGEF1
  peptidoglycan:LYP4 = complex of Ghost homologue of LYP4, Peptidoglycan (from bacterial pathogen)
  Peptidoglycan (from bacterial pathogen) = complex of peptidoglycan
  peptidoglycan (as a complex) = complex of peptidoglycan

Reaction 6: Bacterial recognition by LYP6 step3:activation of Rac1 by LYP6:phospho-CERK1:RacGEF1
GTP [cytosol] + Rac1GTPase:GDP [plasma membrane] -> GDP [cytosol] + Rac1GTPase:GTP [plasma membrane]
Catalysed by: peptidoglycan:LYP6:phospho-CERK1:RacGEF1: [plasma membrane], GTP-dependent protein kinase activity (EC 2.7.11)
Where:
  peptidoglycan:LYP6:phospho-CERK1:RacGEF1: = complex of peptidoglycan:LYP6, Homologues of phosphorylated-CERK1, Ghost homologue of RacGEF1
  peptidoglycan:LYP6 = complex of Ghost homologue of LYP6, Peptidoglycan (from bacterial pathogen)

Reaction 7: phosphorylation of SPL11
Homologues of SPL11 -> Homologues of phosphorylated-SPL11
Compartment: nucleoplasm
Catalysed by: Homologues of SPIN6, protein kinase activity
Where:
  Homologues of SPL11 = any of SPL11 (CEY00_Acc14866), SPL11 (CEY00_Acc25876), SPL11 (CEY00_Acc24876)
  Homologues of phosphorylated-SPL11 = any of phospho-phosphorylated-SPL11 (CEY00_Acc14866), phospho-phosphorylated-SPL11 (CEY00_Acc25876), phospho-phosphorylated-SPL11 (CEY00_Acc24876)
  phospho-phosphorylated-SPL11 (CEY00_Acc14866): with phosphorylated residue
  phospho-phosphorylated-SPL11 (CEY00_Acc25876): with phosphorylated residue
  phospho-phosphorylated-SPL11 (CEY00_Acc24876): with phosphorylated residue
Next: step 8

Reaction 8: ubiquitination of SPIN6
Homologues of SPIN6 -> Homologues of SPIN6 ubi
Compartment: nucleoplasm
Catalysed by: Homologues of phosphorylated-SPL11, ubiquitin-ubiquitin ligase activity
Where:
  Homologues of SPIN6 ubi = any of CEY00_Acc32400 {ubiquitinylated lysine}, CEY00_Acc30330 {ubiquitinylated lysine}

Reaction 9: Superoxide dismutase cytosol
H+ + O2.- -> O2 + H2O2
Compartment: cytosol
Catalysed by: Homologues of copper/zinc superoxide dismutase, superoxide dismutase copper chaperone activity
Where:
  O2.- = superoxide
  Homologues of copper/zinc superoxide dismutase = any of CEY00_Acc04336, CEY00_Acc33148, CEY00_Acc22834, CEY00_Acc27256
Leads on, in another pathway, to: Catalase cytosol

Genes (16): CEY00_Acc00634, CEY00_Acc04336, CEY00_Acc09902, CEY00_Acc13633, CEY00_Acc14866, CEY00_Acc19243, CEY00_Acc20542, CEY00_Acc22834, CEY00_Acc23255, CEY00_Acc24876, CEY00_Acc25876, CEY00_Acc26047, CEY00_Acc27256, CEY00_Acc30330, CEY00_Acc32400, CEY00_Acc33148

Name of the pathway: Recognition of fungal and bacterial pathogens and immunity response
Plant Reactome R-ACH-9611432; GO: response to stress (GO:0006950)

Parent pathway: Responses to stimuli: biotic stimuli and stresses